13616 (GEMsforTrophicLevels): Transport reactions (part 20 of 20)
Organism: Monodelphis domestica
4139 reactions and 623 genes.

4004. Transport of 1-Pentadecanoylglycerophosphocholine, Sn1-Lpc (15:0), Vescicular
   1-Pentadecanoylglycerophosphocholine, Sn1-Lpc (15:0) [extracellular] => 1-Pentadecanoylglycerophosphocholine, Sn1-Lpc (15:0) [cytosol]
   Evidence: PMID 10856719

4005. Transport of 1-Octadeca-Trienoylglycerophosphocholine, Sn1-Lpc (18:3, Delta 9, 12, 15), EC 3.6.3.44, 3.6.3.1
   ATP [cytosol] + H2O [cytosol] + 1-Octadeca-Trienoylglycerophosphocholine, Sn1-Lpc (18:3, Delta 9, 12, 15) [cytosol] => ADP [cytosol] + H+ [cytosol] + Pi [cytosol] + 1-Octadeca-Trienoylglycerophosphocholine, Sn1-Lpc (18:3, Delta 9, 12, 15) [extracellular]
   Genes: ATP10A or ABCA1 or ATP8B2 or ATP8B1
   Evidence: PMID 9070263, 11355874, 25947375

4006. Transport of 1-Octadeca-Trienoylglycerophosphocholine, Sn1-Lpc (18:3, Delta 9, 12, 15), Vescicular
   1-Octadeca-Trienoylglycerophosphocholine, Sn1-Lpc (18:3, Delta 9, 12, 15) [extracellular] => 1-Octadeca-Trienoylglycerophosphocholine, Sn1-Lpc (18:3, Delta 9, 12, 15) [cytosol]
   Evidence: PMID 10856719

4007. Transport of 1-Octadeca-Trienoylglycerophosphocholine, Sn1-Lpc (18:3, Delta 6, 9, 12), EC 3.6.3.44, 3.6.3.1
   ATP [cytosol] + H2O [cytosol] + 1-Octadeca-Trienoylglycerophosphocholine, Sn1-Lpc (18:3, Delta 6, 9, 12) [cytosol] => ADP [cytosol] + H+ [cytosol] + Pi [cytosol] + 1-Octadeca-Trienoylglycerophosphocholine, Sn1-Lpc (18:3, Delta 6, 9, 12) [extracellular]
   Genes: ATP10A or ABCA1 or ATP8B2 or ATP8B1
   Evidence: PMID 9070263, 11355874, 25947375

4008. Transport of 1-Octadeca-Trienoylglycerophosphocholine, Sn1-Lpc (18:3, Delta 6, 9, 12), Vescicular
   1-Octadeca-Trienoylglycerophosphocholine, Sn1-Lpc (18:3, Delta 6, 9, 12) [extracellular] => 1-Octadeca-Trienoylglycerophosphocholine, Sn1-Lpc (18:3, Delta 6, 9, 12) [cytosol]
   Evidence: PMID 10856719

4009. Transport of 1-NoNADecanoylglycerophosphocholine, Sn1-Lpc (19:0), EC 3.6.3.44, 3.6.3.1
   ATP [cytosol] + H2O [cytosol] + 1-Nonadecanoylglycerophosphocholine, Sn1-Lpc (19:0) [cytosol] => ADP [cytosol] + H+ [cytosol] + Pi [cytosol] + 1-Nonadecanoylglycerophosphocholine, Sn1-Lpc (19:0) [extracellular]
   Genes: ATP10A or ABCA1 or ATP8B2 or ATP8B1
   Evidence: PMID 9070263, 11355874, 25947375

4010. Transport of 1-NoNADecanoylglycerophosphocholine, Sn1-Lpc (19:0), Vescicular, EC 3.6.3.44, 3.6.3.1
   1-Nonadecanoylglycerophosphocholine, Sn1-Lpc (19:0) [extracellular] => 1-Nonadecanoylglycerophosphocholine, Sn1-Lpc (19:0) [cytosol]
   Evidence: PMID 10856719

4011. Transport of 1-Eicosenoylglycerophosphocholine (Delta 11) , Sn1-Lpc (20:1), EC 3.6.3.44, 3.6.3.1
   ATP [cytosol] + H2O [cytosol] + 1-Eicosenoylglycerophosphocholine (Delta 11) ,Sn1-Lpc (20:1) [cytosol] => ADP [cytosol] + H+ [cytosol] + Pi [cytosol] + 1-Eicosenoylglycerophosphocholine (Delta 11) ,Sn1-Lpc (20:1) [extracellular]
   Genes: ATP10A or ABCA1 or ATP8B2 or ATP8B1
   Evidence: PMID 9070263, 11355874, 25947375

4012. Transport of 1-Eicosenoylglycerophosphocholine (Delta 11) , Sn1-Lpc (20:1), Vescicular, EC 3.6.3.44, 3.6.3.1
   1-Eicosenoylglycerophosphocholine (Delta 11) ,Sn1-Lpc (20:1) [extracellular] => 1-Eicosenoylglycerophosphocholine (Delta 11) ,Sn1-Lpc (20:1) [cytosol]
   Evidence: PMID 10856719

4013. Transport of 1-Dihomo-Linolenoylglycerophosphocholine (20:3, Delta 8, 11, 14), Lysopc A C20:3, EC 3.6.3.44, 3.6.3.1
   ATP [cytosol] + H2O [cytosol] + 1-Dihomo-Linolenoylglycerophosphocholine (20:3, Delta 8, 11, 14), Lysopc A C20:3 [cytosol] => ADP [cytosol] + H+ [cytosol] + Pi [cytosol] + 1-Dihomo-Linolenoylglycerophosphocholine (20:3, Delta 8, 11, 14), Lysopc A C20:3 [extracellular]
   Genes: ATP10A or ABCA1 or ATP8B2 or ATP8B1
   Evidence: PMID 9070263, 11355874, 25947375

4014. Transport of 1-Dihomo-Linolenoylglycerophosphocholine (20:3, Delta 8, 11, 14), Lysopc A C20:3, Vescicular, EC 3.6.3.44, 3.6.3.1
   1-Dihomo-Linolenoylglycerophosphocholine (20:3, Delta 8, 11, 14), Lysopc A C20:3 [extracellular] => 1-Dihomo-Linolenoylglycerophosphocholine (20:3, Delta 8, 11, 14), Lysopc A C20:3 [cytosol]
   Evidence: PMID 10856719

4015. Transport of 1-Eicosatetraenoylglycerophosphocholine (Delta 8, 11, 14, 17), Sn1-Lpc (20:4), EC 3.6.3.44, 3.6.3.1
   ATP [cytosol] + H2O [cytosol] + 1-Eicosatetraenoylglycerophosphocholine (Delta 8, 11, 14, 17), Sn1-Lpc (20:4) [cytosol] => ADP [cytosol] + H+ [cytosol] + Pi [cytosol] + 1-Eicosatetraenoylglycerophosphocholine (Delta 8, 11, 14, 17), Sn1-Lpc (20:4) [extracellular]
   Genes: ATP10A or ABCA1 or ATP8B2 or ATP8B1
   Evidence: PMID 9070263, 11355874, 25947375

4016. Transport of 1-Eicosatetraenoylglycerophosphocholine (Delta 8, 11, 14, 17), Sn1-Lpc (20:4), Vescicular, EC 3.6.3.44, 3.6.3.1
   1-Eicosatetraenoylglycerophosphocholine (Delta 8, 11, 14, 17), Sn1-Lpc (20:4) [extracellular] => 1-Eicosatetraenoylglycerophosphocholine (Delta 8, 11, 14, 17), Sn1-Lpc (20:4) [cytosol]
   Evidence: PMID 10856719

4017. Transport of 1-Eicosapentenoylglycerophosphocholine (Delta 5, 8, 11, 14, 17), Sn1-Lpc (20:5), EC 3.6.3.44, 3.6.3.1
   ATP [cytosol] + H2O [cytosol] + 1-Eicosapentenoylglycerophosphocholine (Delta 5, 8, 11, 14, 17), Sn1-Lpc (20:5) [cytosol] => ADP [cytosol] + H+ [cytosol] + Pi [cytosol] + 1-Eicosapentenoylglycerophosphocholine (Delta 5, 8, 11, 14, 17), Sn1-Lpc (20:5) [extracellular]
   Genes: ATP10A or ABCA1 or ATP8B2 or ATP8B1
   Evidence: PMID 9070263, 11355874, 25947375

4018. Transport of 1-Eicosapentenoylglycerophosphocholine (Delta 5, 8, 11, 14, 17), Sn1-Lpc (20:5), Vescicular, EC 3.6.3.44, 3.6.3.1
   1-Eicosapentenoylglycerophosphocholine (Delta 5, 8, 11, 14, 17), Sn1-Lpc (20:5) [extracellular] => 1-Eicosapentenoylglycerophosphocholine (Delta 5, 8, 11, 14, 17), Sn1-Lpc (20:5) [cytosol]
   Evidence: PMID 10856719

4019. Transport of 1-Docosatetraenoylglycerophosphocholine (Delta 7, 10, 13, 16), Sn1-Lpc (22:4), EC 3.6.3.44, 3.6.3.1
   ATP [cytosol] + H2O [cytosol] + 1-Docosatetraenoylglycerophosphocholine (Delta 7, 10, 13, 16), Sn1-Lpc (22:4) [cytosol] => ADP [cytosol] + H+ [cytosol] + Pi [cytosol] + 1-Docosatetraenoylglycerophosphocholine (Delta 7, 10, 13, 16), Sn1-Lpc (22:4) [extracellular]
   Genes: ATP10A or ABCA1 or ATP8B2 or ATP8B1
   Evidence: PMID 9070263, 11355874, 25947375

4020. Transport of 1-Docosatetraenoylglycerophosphocholine (Delta 7, 10, 13, 16), Sn1-Lpc (22:4), Vescicular, EC 3.6.3.44, 3.6.3.1
   1-Docosatetraenoylglycerophosphocholine (Delta 7, 10, 13, 16), Sn1-Lpc (22:4) [extracellular] => 1-Docosatetraenoylglycerophosphocholine (Delta 7, 10, 13, 16), Sn1-Lpc (22:4) [cytosol]
   Evidence: PMID 10856719

4021. Transport of 1-Docosapentenoylglycerophosphocholine (Delta 7, 10, 13, 16, 19), Sn1-Lpc (22:5)-W3, EC 3.6.3.44, 3.6.3.1
   ATP [cytosol] + H2O [cytosol] + 1-Docosapentenoylglycerophosphocholine (Delta 7, 10, 13, 16, 19), Sn1-Lpc (22:5)-W3 [cytosol] => ADP [cytosol] + H+ [cytosol] + Pi [cytosol] + 1-Docosapentenoylglycerophosphocholine (Delta 7, 10, 13, 16, 19), Sn1-Lpc (22:5)-W3 [extracellular]
   Genes: ATP10A or ABCA1 or ATP8B2 or ATP8B1
   Evidence: PMID 9070263, 11355874, 25947375

4022. Transport of 1-Docosapentenoylglycerophosphocholine (Delta 7, 10, 13, 16, 19), Sn1-Lpc (22:5)-W3, Vescicular, EC 3.6.3.44, 3.6.3.1
   1-Docosapentenoylglycerophosphocholine (Delta 7, 10, 13, 16, 19), Sn1-Lpc (22:5)-W3 [extracellular] => 1-Docosapentenoylglycerophosphocholine (Delta 7, 10, 13, 16, 19), Sn1-Lpc (22:5)-W3 [cytosol]
   Evidence: PMID 10856719

4023. Transport of 1-Docosapentenoylglycerophosphocholine (Delta 4, 7, 10, 13, 16), Sn1-Lpc (22:5)-W6, EC 3.6.3.44, 3.6.3.1
   ATP [cytosol] + H2O [cytosol] + 1-Docosapentenoylglycerophosphocholine (Delta 4, 7, 10, 13, 16), Sn1-Lpc (22:5)-W6 [cytosol] => ADP [cytosol] + H+ [cytosol] + Pi [cytosol] + 1-Docosapentenoylglycerophosphocholine (Delta 4, 7, 10, 13, 16), Sn1-Lpc (22:5)-W6 [extracellular]
   Genes: ATP10A or ABCA1 or ATP8B2 or ATP8B1
   Evidence: PMID 9070263, 11355874, 25947375

4024. Transport of 1-Docosapentenoylglycerophosphocholine (Delta 4, 7, 10, 13, 16), Sn1-Lpc (22:5)-W6, Vescicular, EC 3.6.3.44, 3.6.3.1
   1-Docosapentenoylglycerophosphocholine (Delta 4, 7, 10, 13, 16), Sn1-Lpc (22:5)-W6 [extracellular] => 1-Docosapentenoylglycerophosphocholine (Delta 4, 7, 10, 13, 16), Sn1-Lpc (22:5)-W6 [cytosol]
   Evidence: PMID 10856719

4025. Transport of 1-Lignocericylglycerophosphocholine (24:0), Lysopc A C24, EC 3.6.3.44, 3.6.3.1
   ATP [cytosol] + H2O [cytosol] + 1-Lignocericylglycerophosphocholine (24:0), Lysopc A C24 [cytosol] => ADP [cytosol] + H+ [cytosol] + Pi [cytosol] + 1-Lignocericylglycerophosphocholine (24:0), Lysopc A C24 [extracellular]
   Genes: ATP10A or ABCA1 or ATP8B2 or ATP8B1
   Evidence: PMID 9070263, 11355874, 25947375

4026. Transport of 1-Lignocericylglycerophosphocholine (24:0), Lysopc A C24, Vescicular, EC 3.6.3.44, 3.6.3.1
   1-Lignocericylglycerophosphocholine (24:0), Lysopc A C24 [extracellular] => 1-Lignocericylglycerophosphocholine (24:0), Lysopc A C24 [cytosol]
   Evidence: PMID 10856719

4027. Transport of 1-Oleoylglycerophosphocholine (Delta 9), EC 3.6.3.44, 3.6.3.1
   ATP [cytosol] + H2O [cytosol] + 1-Oleoylglycerophosphocholine (Delta 9) [cytosol] => ADP [cytosol] + H+ [cytosol] + Pi [cytosol] + 1-Oleoylglycerophosphocholine (Delta 9) [extracellular]
   Genes: ATP10A or ABCA1 or ATP8B2 or ATP8B1
   Evidence: PMID 9070263, 11355874, 25947375

4028. Transport of 1-Oleoylglycerophosphocholine (Delta 9), Vescicular, EC 3.6.3.44, 3.6.3.1
   1-Oleoylglycerophosphocholine (Delta 9) [extracellular] => 1-Oleoylglycerophosphocholine (Delta 9) [cytosol]
   Evidence: PMID 10856719

4029. Transport of 1-Palmitoleoylglycerophosphocholine (Delta 9), EC 3.6.3.44, 3.6.3.1
   ATP [cytosol] + H2O [cytosol] + 1-Palmitoleoylglycerophosphocholine (Delta 9) [cytosol] => ADP [cytosol] + H+ [cytosol] + Pi [cytosol] + 1-Palmitoleoylglycerophosphocholine (Delta 9) [extracellular]
   Genes: ATP10A or ABCA1 or ATP8B2 or ATP8B1
   Evidence: PMID 9070263, 11355874, 25947375

4030. Transport of 1-Palmitoleoylglycerophosphocholine (Delta 9), Vescicular, EC 3.6.3.44, 3.6.3.1
   1-Palmitoleoylglycerophosphocholine (Delta 9) [extracellular] => 1-Palmitoleoylglycerophosphocholine (Delta 9) [cytosol]
   Evidence: PMID 10856719

4031. Transport of 1-Stearoylglycerophosphocholine, EC 3.6.3.44, 3.6.3.1
   ATP [cytosol] + H2O [cytosol] + 1-Stearoylglycerophosphocholine [cytosol] => ADP [cytosol] + H+ [cytosol] + Pi [cytosol] + 1-Stearoylglycerophosphocholine [extracellular]
   Genes: ATP10A or ABCA1 or ATP8B2 or ATP8B1
   Evidence: PMID 9070263, 11355874, 25947375

4032. Transport of 1-Stearoylglycerophosphocholine, Vescicular, EC 3.6.3.44, 3.6.3.1
   1-Stearoylglycerophosphocholine [extracellular] => 1-Stearoylglycerophosphocholine [cytosol]
   Evidence: PMID 10856719

4033. Transport of 1-Didecanoylglycerophosphoethanolamine (C12:0 Pe), EC 3.6.3.1
   ATP [cytosol] + H2O [cytosol] + 1-Didecanoylglycerophosphoethanolamine (C12:0 Pe) [cytosol] => ADP [cytosol] + H+ [cytosol] + Pi [cytosol] + 1-Didecanoylglycerophosphoethanolamine (C12:0 Pe) [extracellular]
   Genes: ATP11A or ATP11C
   Evidence: PMID 25947375

4034. Transport of 1-Didecanoylglycerophosphoethanolamine (C12:0 Pe), Vescicular, EC 3.6.3.44, 3.6.3.1
   1-Didecanoylglycerophosphoethanolamine (C12:0 Pe) [extracellular] => 1-Didecanoylglycerophosphoethanolamine (C12:0 Pe) [cytosol]
   Evidence: PMID 10856719

4035. Transport of 1-Tridecanoylglycerophosphoethanolamine (C13:0 Pe), EC 3.6.3.1
   ATP [cytosol] + H2O [cytosol] + 1-Tridecanoylglycerophosphoethanolamine (C13:0 Pe) [cytosol] => ADP [cytosol] + H+ [cytosol] + Pi [cytosol] + 1-Tridecanoylglycerophosphoethanolamine (C13:0 Pe) [extracellular]
   Genes: ATP11A or ATP11C
   Evidence: PMID 25947375

4036. Transport of 1-Tridecanoylglycerophosphoethanolamine (C13:0 Pe), Vescicular, EC 3.6.3.44, 3.6.3.1
   1-Tridecanoylglycerophosphoethanolamine (C13:0 Pe) [extracellular] => 1-Tridecanoylglycerophosphoethanolamine (C13:0 Pe) [cytosol]
   Evidence: PMID 10856719

4037. Transport of 1-Myristoylglycerophosphoethanolamine (C14:0 Pe), EC 3.6.3.1
   ATP [cytosol] + H2O [cytosol] + 1-Myristoylglycerophosphoethanolamine (C14:0 Pe) [cytosol] => ADP [cytosol] + H+ [cytosol] + Pi [cytosol] + 1-Myristoylglycerophosphoethanolamine (C14:0 Pe) [extracellular]
   Genes: ATP11A or ATP11C
   Evidence: PMID 25947375

4038. Transport of 1-Myristoylglycerophosphoethanolamine (C14:0 Pe), Vescicular, EC 3.6.3.44, 3.6.3.1
   1-Myristoylglycerophosphoethanolamine (C14:0 Pe) [extracellular] => 1-Myristoylglycerophosphoethanolamine (C14:0 Pe) [cytosol]
   Evidence: PMID 10856719

4039. Transport of 1-Pentadecanoylglycerophosphoethanolamine (C15:0 Pe), EC 3.6.3.1
   ATP [cytosol] + H2O [cytosol] + 1-Pentadecanoylglycerophosphoethanolamine (C15:0 Pe) [cytosol] => ADP [cytosol] + H+ [cytosol] + Pi [cytosol] + 1-Pentadecanoylglycerophosphoethanolamine (C15:0 Pe) [extracellular]
   Genes: ATP11A or ATP11C
   Evidence: PMID 25947375

4040. Transport of 1-Pentadecanoylglycerophosphoethanolamine (C15:0 Pe), Vescicular, EC 3.6.3.44, 3.6.3.1
   1-Pentadecanoylglycerophosphoethanolamine (C15:0 Pe) [extracellular] => 1-Pentadecanoylglycerophosphoethanolamine (C15:0 Pe) [cytosol]
   Evidence: PMID 10856719

4041. Transport of 1-Hexadecenoylglycerophosphoethanolamine (C16:1 Pe, Delta 9), EC 3.6.3.1
   ATP [cytosol] + H2O [cytosol] + 1-Hexadecenoylglycerophosphoethanolamine (C16:1 Pe, Delta 9) [cytosol] => ADP [cytosol] + H+ [cytosol] + Pi [cytosol] + 1-Hexadecenoylglycerophosphoethanolamine (C16:1 Pe, Delta 9) [extracellular]
   Genes: ATP11A or ATP11C
   Evidence: PMID 25947375

4042. Transport of 1-Hexadecenoylglycerophosphoethanolamine (C16:1 Pe, Delta 9), Vescicular, EC 3.6.3.44, 3.6.3.1
   1-Hexadecenoylglycerophosphoethanolamine (C16:1 Pe, Delta 9) [extracellular] => 1-Hexadecenoylglycerophosphoethanolamine (C16:1 Pe, Delta 9) [cytosol]
   Evidence: PMID 10856719

4043. Transport of 1-Heptadecanoylglycerophosphoethanolamine (C17:0 Pe), EC 3.6.3.1
   ATP [cytosol] + H2O [cytosol] + 1-Heptadecanoylglycerophosphoethanolamine (C17:0 Pe) [cytosol] => ADP [cytosol] + H+ [cytosol] + Pi [cytosol] + 1-Heptadecanoylglycerophosphoethanolamine (C17:0 Pe) [extracellular]
   Genes: ATP11A or ATP11C
   Evidence: PMID 25947375

4044. Transport of 1-Heptadecanoylglycerophosphoethanolamine (C17:0 Pe), Vescicular, EC 3.6.3.44, 3.6.3.1
   1-Heptadecanoylglycerophosphoethanolamine (C17:0 Pe) [extracellular] => 1-Heptadecanoylglycerophosphoethanolamine (C17:0 Pe) [cytosol]
   Evidence: PMID 10856719

4045. 1-Eicosatrienoylglycerophosphoethanolamine (Delta 11, 14, 17), Lpe (20:3), EC 3.6.3.1
   ATP [cytosol] + H2O [cytosol] + 1-Eicosatrienoylglycerophosphoethanolamine (Delta 11, 14, 17), Lpe (20:3) [cytosol] => ADP [cytosol] + H+ [cytosol] + Pi [cytosol] + 1-Eicosatrienoylglycerophosphoethanolamine (Delta 11, 14, 17), Lpe (20:3) [extracellular]
   Genes: ATP11A or ATP11C
   Evidence: PMID 25947375

4046. 1-Eicosatrienoylglycerophosphoethanolamine (Delta 11, 14, 17), Lpe (20:3), Vescicular, EC 3.6.3.44, 3.6.3.1
   1-Eicosatrienoylglycerophosphoethanolamine (Delta 11, 14, 17), Lpe (20:3) [extracellular] => 1-Eicosatrienoylglycerophosphoethanolamine (Delta 11, 14, 17), Lpe (20:3) [cytosol]
   Evidence: PMID 10856719

4047. Transport of 1-Docosahexenoylglyceroethanolamine (Delta 4, 7, 10, 13, 16, 19), Lpe (22:6), EC 3.6.3.1
   ATP [cytosol] + H2O [cytosol] + 1-Docosahexenoylglyceroethanolamine (Delta 4, 7, 10, 13, 16, 19), Lpe (22:6) [cytosol] => ADP [cytosol] + H+ [cytosol] + Pi [cytosol] + 1-Docosahexenoylglyceroethanolamine (Delta 4, 7, 10, 13, 16, 19), Lpe (22:6) [extracellular]
   Genes: ATP11A or ATP11C
   Evidence: PMID 25947375

4048. Transport of 1-Docosahexenoylglyceroethanolamine (Delta 4, 7, 10, 13, 16, 19), Lpe (22:6), Vescicular, EC 3.6.3.44, 3.6.3.1
   1-Docosahexenoylglyceroethanolamine (Delta 4, 7, 10, 13, 16, 19), Lpe (22:6) [extracellular] => 1-Docosahexenoylglyceroethanolamine (Delta 4, 7, 10, 13, 16, 19), Lpe (22:6) [cytosol]
   Evidence: PMID 10856719

4049. Transport of 2-Linoleoylglycerophosphoethanolamine, EC 3.6.3.1
   ATP [cytosol] + H2O [cytosol] + 2-Linoleoylglycerophosphoethanolamine [cytosol] => ADP [cytosol] + H+ [cytosol] + Pi [cytosol] + 2-Linoleoylglycerophosphoethanolamine [extracellular]
   Genes: ATP11A or ATP11C
   Evidence: PMID 25947375

4050. Transport of 2-Linoleoylglycerophosphoethanolamine, Vescicular, EC 3.6.3.44, 3.6.3.1
   2-Linoleoylglycerophosphoethanolamine [extracellular] => 2-Linoleoylglycerophosphoethanolamine [cytosol]
   Evidence: PMID 10856719

4051. Transport of 1-Arachidonoyl-Sn-Glycero-3-Phosphoethanolamine, EC 3.6.3.1
   ATP [cytosol] + H2O [cytosol] + 1-Arachidonoyl-Sn-Glycero-3-Phosphoethanolamine [cytosol] => ADP [cytosol] + H+ [cytosol] + Pi [cytosol] + 1-Arachidonoyl-Sn-Glycero-3-Phosphoethanolamine [extracellular]
   Genes: ATP11A or ATP11C
   Evidence: PMID 25947375

4052. Transport of 1-Arachidonoyl-Sn-Glycero-3-Phosphoethanolamine, Vescicular, EC 3.6.3.44, 3.6.3.1
   1-Arachidonoyl-Sn-Glycero-3-Phosphoethanolamine [extracellular] => 1-Arachidonoyl-Sn-Glycero-3-Phosphoethanolamine [cytosol]
   Evidence: PMID 10856719

4053. Transport of 1-Dihomo-Linolenoylglycerophosphoethanolamine (20:3, Delta 8, 11, 14), EC 3.6.3.1
   ATP [cytosol] + H2O [cytosol] + 1-Dihomo-Linolenoylglycerophosphoethanolamine (20:3, Delta 8, 11, 14) [cytosol] => ADP [cytosol] + H+ [cytosol] + Pi [cytosol] + 1-Dihomo-Linolenoylglycerophosphoethanolamine (20:3, Delta 8, 11, 14) [extracellular]
   Genes: ATP11A or ATP11C
   Evidence: PMID 25947375

4054. Transport of 1-Dihomo-Linolenoylglycerophosphoethanolamine (20:3, Delta 8, 11, 14), Vescicular, EC 3.6.3.44, 3.6.3.1
   1-Dihomo-Linolenoylglycerophosphoethanolamine (20:3, Delta 8, 11, 14) [extracellular] => 1-Dihomo-Linolenoylglycerophosphoethanolamine (20:3, Delta 8, 11, 14) [cytosol]
   Evidence: PMID 10856719

4055. Transport of 1-Linoleoylglycerophosphoethanolamine (Delta 9, 12), EC 3.6.3.1
   ATP [cytosol] + H2O [cytosol] + 1-Linoleoylglycerophosphoethanolamine (Delta 9,12) [cytosol] => ADP [cytosol] + H+ [cytosol] + Pi [cytosol] + 1-Linoleoylglycerophosphoethanolamine (Delta 9,12) [extracellular]
   Genes: ATP11A or ATP11C
   Evidence: PMID 25947375

4056. Transport of 1-Linoleoylglycerophosphoethanolamine (Delta 9, 12), Vescicular, EC 3.6.3.44, 3.6.3.1
   1-Linoleoylglycerophosphoethanolamine (Delta 9,12) [extracellular] => 1-Linoleoylglycerophosphoethanolamine (Delta 9,12) [cytosol]
   Evidence: PMID 10856719

4057. Transport of 1-Palmitoylglycerophosphoethanolamine, EC 3.6.3.1
   ATP [cytosol] + H2O [cytosol] + 1-Palmitoylglycerophosphoethanolamine [cytosol] => ADP [cytosol] + H+ [cytosol] + Pi [cytosol] + 1-Palmitoylglycerophosphoethanolamine [extracellular]
   Genes: ATP11A or ATP11C
   Evidence: PMID 25947375

4058. Transport of 1-Palmitoylglycerophosphoethanolamine, Vescicular, EC 3.6.3.1
   1-Palmitoylglycerophosphoethanolamine [extracellular] => 1-Palmitoylglycerophosphoethanolamine [cytosol]
   Evidence: PMID 10856719

4059. Transport of 1-Oleoylglycerophosphoethanolamine (Delta 9), EC 3.6.3.1
   ATP [cytosol] + H2O [cytosol] + 1-Oleoylglycerophosphoethanolamine (Delta 9) [cytosol] => ADP [cytosol] + H+ [cytosol] + Pi [cytosol] + 1-Oleoylglycerophosphoethanolamine (Delta 9) [extracellular]
   Genes: ATP11A or ATP11C
   Evidence: PMID 25947375

4060. Transport of 1-Oleoylglycerophosphoethanolamine (Delta 9), Vescicular, EC 3.6.3.1
   1-Oleoylglycerophosphoethanolamine (Delta 9) [extracellular] => 1-Oleoylglycerophosphoethanolamine (Delta 9) [cytosol]
   Evidence: PMID 10856719

4061. Transport of 1-Palmitoylglycerophosphocholine, EC 3.6.3.44, 3.6.3.1
   ATP [cytosol] + H2O [cytosol] + 1-Palmitoylglycerophosphocholine [cytosol] => ADP [cytosol] + H+ [cytosol] + Pi [cytosol] + 1-Palmitoylglycerophosphocholine [extracellular]
   Genes: ATP10A or ABCA1 or ATP8B2 or ATP8B1
   Evidence: PMID 9070263, 11355874, 25947375

4062. Transport of 1-Palmitoylglycerophosphocholine, Vescicular, EC 3.6.3.44, 3.6.3.1
   1-Palmitoylglycerophosphocholine [extracellular] => 1-Palmitoylglycerophosphocholine [cytosol]
   Evidence: PMID 10856719

4063. Transport of 1-Stearoylglycerophosphoethanolamine, EC 3.6.3.1
   ATP [cytosol] + H2O [cytosol] + 1-Stearoylglycerophosphoethanolamine [cytosol] => ADP [cytosol] + H+ [cytosol] + Pi [cytosol] + 1-Stearoylglycerophosphoethanolamine [extracellular]
   Genes: ATP11A or ATP11C
   Evidence: PMID 25947375

4064. Transport of 1-Stearoylglycerophosphoethanolamine, Vescicular, EC 3.6.3.1
   1-Stearoylglycerophosphoethanolamine [extracellular] => 1-Stearoylglycerophosphoethanolamine [cytosol]
   Evidence: PMID 10856719

4065. Transport of Sphingomyelin (D18:0/24:1)
   Sm (D18:0/24:1), Sphingomyelin [cytosol] => Sm (D18:0/24:1), Sphingomyelin [extracellular]

4066. Transport of Sphingomyelin (D18:0/24:1) Vescicular Transport, EC 3.6.3.1
   Sm (D18:0/24:1), Sphingomyelin [extracellular] => Sm (D18:0/24:1), Sphingomyelin [cytosol]
   Evidence: PMID 11581500, 10856719

4067. Transport of Sphingomyelin (D18:0/24:1), Active Transport, EC 3.6.3.44
   ATP [cytosol] + H2O [cytosol] + Sm (D18:0/24:1), Sphingomyelin [cytosol] => ADP [cytosol] + H+ [cytosol] + Pi [cytosol] + Sm (D18:0/24:1), Sphingomyelin [extracellular]
   Genes: ABCC1 or LOC100027288

4068. Transport of Sphingomyelin (D18:1/14:0)
   Sm (D18:1/14:0), Sphingomyelin [cytosol] => Sm (D18:1/14:0), Sphingomyelin [extracellular]

4069. Transport of Sphingomyelin (D18:1/14:0), Vescicular Transport, EC 3.6.3.1
   Sm (D18:1/14:0), Sphingomyelin [extracellular] => Sm (D18:1/14:0), Sphingomyelin [cytosol]
   Evidence: PMID 11581500, 10856719

4070. Transport of Sphingomyelin (D18:1/14:0), Active Transport, EC 3.6.3.44
   ATP [cytosol] + H2O [cytosol] + Sm (D18:1/14:0), Sphingomyelin [cytosol] => ADP [cytosol] + H+ [cytosol] + Pi [cytosol] + Sm (D18:1/14:0), Sphingomyelin [extracellular]
   Genes: ABCC1 or LOC100027288

4071. Transport of Sphingomyelin (D18:1/15:0)
   Sm (D18:1/15:0), Sphingomyelin [cytosol] => Sm (D18:1/15:0), Sphingomyelin [extracellular]

4072. Transport of Sphingomyelin (D18:1/15:0), Vescicular Transport, EC 3.6.3.1
   Sm (D18:1/15:0), Sphingomyelin [extracellular] => Sm (D18:1/15:0), Sphingomyelin [cytosol]
   Evidence: PMID 11581500, 10856719

4073. Transport of Sphingomyelin (D18:1/15:0), Active Transport, EC 3.6.3.44
   ATP [cytosol] + H2O [cytosol] + Sm (D18:1/15:0), Sphingomyelin [cytosol] => ADP [cytosol] + H+ [cytosol] + Pi [cytosol] + Sm (D18:1/15:0), Sphingomyelin [extracellular]
   Genes: ABCC1 or LOC100027288

4074. Transport of Sphingomyelin (D18:1/16:0)
   Sm (D18:1/16:0), Sphingomyelin [cytosol] => Sm (D18:1/16:0), Sphingomyelin [extracellular]

4075. Transport of Sphingomyelin (D18:1/16:0), Vescicular Transport, EC 3.6.3.1
   Sm (D18:1/16:0), Sphingomyelin [extracellular] => Sm (D18:1/16:0), Sphingomyelin [cytosol]
   Evidence: PMID 11581500, 10856719

4076. Transport of Sphingomyelin (D18:1/16:0), Active Transport, EC 3.6.3.44
   ATP [cytosol] + H2O [cytosol] + Sm (D18:1/16:0), Sphingomyelin [cytosol] => ADP [cytosol] + H+ [cytosol] + Pi [cytosol] + Sm (D18:1/16:0), Sphingomyelin [extracellular]
   Genes: ABCC1 or LOC100027288

4077. Transport of Sphingomyelin (D18:1/16:1)
   Sm (D18:1/16:1), Sphingomyelin [cytosol] => Sm (D18:1/16:1), Sphingomyelin [extracellular]

4078. Transport of Sphingomyelin (D18:1/16:1), Vescicular Transport, EC 3.6.3.1
   Sm (D18:1/16:1), Sphingomyelin [extracellular] => Sm (D18:1/16:1), Sphingomyelin [cytosol]
   Evidence: PMID 11581500, 10856719

4079. Transport of Sphingomyelin (D18:1/16:1), Active Transport, EC 3.6.3.44
   ATP [cytosol] + H2O [cytosol] + Sm (D18:1/16:1), Sphingomyelin [cytosol] => ADP [cytosol] + H+ [cytosol] + Pi [cytosol] + Sm (D18:1/16:1), Sphingomyelin [extracellular]
   Genes: ABCC1 or LOC100027288

4080. Transport of Sphingomyelin (D18:1/17:0), EC 2.3.1.13
   Sm (D18:1/17:0), Sphingomyelin [cytosol] => Sm (D18:1/17:0), Sphingomyelin [extracellular]

4081. Transport of Sphingomyelin (D18:1/17:0), Vescicular, EC 3.6.3.1
   Sm (D18:1/17:0), Sphingomyelin [extracellular] => Sm (D18:1/17:0), Sphingomyelin [cytosol]
   Evidence: PMID 11581500, 10856719

4082. Transport of Sphingomyelin (D18:1/17:0), Active, EC 3.6.3.44
   ATP [cytosol] + H2O [cytosol] + Sm (D18:1/17:0), Sphingomyelin [cytosol] => ADP [cytosol] + H+ [cytosol] + Pi [cytosol] + Sm (D18:1/17:0), Sphingomyelin [extracellular]
   Genes: ABCC1 or LOC100027288

4083. Transport of Sphingomyelin (D18:1/18:0)
   Sm (D18:1/18:0), Sphingomyelin [cytosol] => Sm (D18:1/18:0), Sphingomyelin [extracellular]

4084. Transport of Sphingomyelin (D18:1/18:0), Vescicular
   Sm (D18:1/18:0), Sphingomyelin [extracellular] => Sm (D18:1/18:0), Sphingomyelin [cytosol]
   Evidence: PMID 11581500, 10856719

4085. Transport of Sphingomyelin (D18:1/18:0), Active, EC 3.6.3.44
   ATP [cytosol] + H2O [cytosol] + Sm (D18:1/18:0), Sphingomyelin [cytosol] => ADP [cytosol] + H+ [cytosol] + Pi [cytosol] + Sm (D18:1/18:0), Sphingomyelin [extracellular]
   Genes: ABCC1 or LOC100027288

4086. Transport of Sphingomyelin (D18:1/18:1)
   Sm (D18:1/18:1), Sphingomyelin [cytosol] => Sm (D18:1/18:1), Sphingomyelin [extracellular]

4087. Transport of Sphingomyelin (D18:1/18:1), Vescicular
   Sm (D18:1/18:1), Sphingomyelin [extracellular] => Sm (D18:1/18:1), Sphingomyelin [cytosol]
   Evidence: PMID 11581500, 10856719

4088. Transport of Sphingomyelin (D18:1/18:1), Active, EC 3.6.3.44
   ATP [cytosol] + H2O [cytosol] + Sm (D18:1/18:1), Sphingomyelin [cytosol] => ADP [cytosol] + H+ [cytosol] + Pi [cytosol] + Sm (D18:1/18:1), Sphingomyelin [extracellular]
   Genes: ABCC1 or LOC100027288

4089. Transport of Sphingomyelin (D18:1/20:0)
   Sm (D18:1/20:0), Sphingomyelin [cytosol] => Sm (D18:1/20:0), Sphingomyelin [extracellular]

4090. Transport of Sphingomyelin (D18:1/20:0), Vescicular
   Sm (D18:1/20:0), Sphingomyelin [extracellular] => Sm (D18:1/20:0), Sphingomyelin [cytosol]
   Evidence: PMID 11581500, 10856719

4091. Transport of Sphingomyelin (D18:1/20:0), Active, EC 3.6.3.44
   ATP [cytosol] + H2O [cytosol] + Sm (D18:1/20:0), Sphingomyelin [cytosol] => ADP [cytosol] + H+ [cytosol] + Pi [cytosol] + Sm (D18:1/20:0), Sphingomyelin [extracellular]
   Genes: ABCC1 or LOC100027288

4092. Transport of Sphingomyelin (D18:1/20:1)
   Sm (D18:1/20:1), Sphingomyelin [cytosol] => Sm (D18:1/20:1), Sphingomyelin [extracellular]

4093. Transport of Sphingomyelin (D18:1/20:1), Vescicular
   Sm (D18:1/20:1), Sphingomyelin [extracellular] => Sm (D18:1/20:1), Sphingomyelin [cytosol]
   Evidence: PMID 11581500, 10856719

4094. Transport of Sphingomyelin (D18:1/20:1), Active, EC 3.6.3.44
   ATP [cytosol] + H2O [cytosol] + Sm (D18:1/20:1), Sphingomyelin [cytosol] => ADP [cytosol] + H+ [cytosol] + Pi [cytosol] + Sm (D18:1/20:1), Sphingomyelin [extracellular]
   Genes: ABCC1 or LOC100027288

4095. Transport of Sphingomyelin (D18:1/21:0)
   Sm (D18:1/21:0), Sphingomyelin [cytosol] => Sm (D18:1/21:0), Sphingomyelin [extracellular]

4096. Transport of Sphingomyelin (D18:1/21:0), Vescicular
   Sm (D18:1/21:0), Sphingomyelin [extracellular] => Sm (D18:1/21:0), Sphingomyelin [cytosol]
   Evidence: PMID 11581500, 10856719

4097. Transport of Sphingomyelin (D18:1/21:0), Active, EC 3.6.3.44
   ATP [cytosol] + H2O [cytosol] + Sm (D18:1/21:0), Sphingomyelin [cytosol] => ADP [cytosol] + H+ [cytosol] + Pi [cytosol] + Sm (D18:1/21:0), Sphingomyelin [extracellular]
   Genes: ABCC1 or LOC100027288

4098. Transport of Sphingomyelin (D18:1/22:0)
   Sm (D18:1/22:0), Sphingomyelin [cytosol] => Sm (D18:1/22:0), Sphingomyelin [extracellular]

4099. Transport of Sphingomyelin (D18:1/22:0), Vescicular Transport
   Sm (D18:1/22:0), Sphingomyelin [extracellular] => Sm (D18:1/22:0), Sphingomyelin [cytosol]
   Evidence: PMID 11581500, 10856719

4100. Transport of Sphingomyelin (D18:1/22:0), Active Transport, EC 3.6.3.44
   ATP [cytosol] + H2O [cytosol] + Sm (D18:1/22:0), Sphingomyelin [cytosol] => ADP [cytosol] + H+ [cytosol] + Pi [cytosol] + Sm (D18:1/22:0), Sphingomyelin [extracellular]
   Genes: ABCC1 or LOC100027288

4101. Transport of Sphingomyelin (D18:1/22:1), EC 2.3.1.13
   Sm (D18:1/22:1), Sphingomyelin [cytosol] => Sm (D18:1/22:1), Sphingomyelin [extracellular]

4102. Transport of Sphingomyelin (D18:1/22:1), Vescicular
   Sm (D18:1/22:1), Sphingomyelin [extracellular] => Sm (D18:1/22:1), Sphingomyelin [cytosol]
   Evidence: PMID 11581500, 10856719

4103. Transport of Sphingomyelin (D18:1/22:1), Active, EC 3.6.3.44
   ATP [cytosol] + H2O [cytosol] + Sm (D18:1/22:1), Sphingomyelin [cytosol] => ADP [cytosol] + H+ [cytosol] + Pi [cytosol] + Sm (D18:1/22:1), Sphingomyelin [extracellular]
   Genes: ABCC1 or LOC100027288

4104. Transport of Sphingomyelin (D18:1/23:0)
   Sm (D18:1/23:0), Sphingomyelin [cytosol] => Sm (D18:1/23:0), Sphingomyelin [extracellular]

4105. Transport of Sphingomyelin (D18:1/23:0), Vescicular
   Sm (D18:1/23:0), Sphingomyelin [extracellular] => Sm (D18:1/23:0), Sphingomyelin [cytosol]
   Evidence: PMID 11581500, 10856719

4106. Transport of Sphingomyelin (D18:1/23:0), Active, EC 3.6.3.44
   ATP [cytosol] + H2O [cytosol] + Sm (D18:1/23:0), Sphingomyelin [cytosol] => ADP [cytosol] + H+ [cytosol] + Pi [cytosol] + Sm (D18:1/23:0), Sphingomyelin [extracellular]
   Genes: ABCC1 or LOC100027288

4107. Transport of Sphingomyelin (D18:0/24:0)
   Sm (D18:0/24:0), Sphingomyelin [cytosol] => Sm (D18:0/24:0), Sphingomyelin [extracellular]

4108. Transport of Sphingomyelin (D18:0/24:0), Vescicular Transport
   Sm (D18:0/24:0), Sphingomyelin [extracellular] => Sm (D18:0/24:0), Sphingomyelin [cytosol]
   Evidence: PMID 11581500, 10856719

4109. Transport of Sphingomyelin (D18:0/24:0), Active Transport, EC 3.6.3.44
   ATP [cytosol] + H2O [cytosol] + Sm (D18:0/24:0), Sphingomyelin [cytosol] => ADP [cytosol] + H+ [cytosol] + Pi [cytosol] + Sm (D18:0/24:0), Sphingomyelin [extracellular]
   Genes: ABCC1 or LOC100027288

4110. Transport of Sphingomyelin (D18:0/25:0)
   Sm (D18:0/25:0), Sphingomyelin [cytosol] => Sm (D18:0/25:0), Sphingomyelin [extracellular]

4111. Transport of Sphingomyelin (D18:0/25:0), Vescicular Transport
   Sm (D18:0/25:0), Sphingomyelin [extracellular] => Sm (D18:0/25:0), Sphingomyelin [cytosol]
   Evidence: PMID 11581500, 10856719

4112. Transport of Sphingomyelin (D18:0/25:0), Active Transport, EC 3.6.3.44
   ATP [cytosol] + H2O [cytosol] + Sm (D18:0/25:0), Sphingomyelin [cytosol] => ADP [cytosol] + H+ [cytosol] + Pi [cytosol] + Sm (D18:0/25:0), Sphingomyelin [extracellular]
   Genes: ABCC1 or LOC100027288

4113. Transport of 2-Hydroxy-Isocaproate, Extracellular, Uptake, EC 3.6.3.44
   2-Hydroxy-Isocaproate [extracellular] => 2-Hydroxy-Isocaproate [cytosol]

4114. Transport of 2-Hydroxy-Isocaproate, Extracellular, Secretion
   2-Hydroxy-Isocaproate [cytosol] => 2-Hydroxy-Isocaproate [extracellular]

4115. Facilitated Diffusion via Aquaporin into Extracellular Space, EC 3.6.3.44
   methylamine [cytosol] <=> methylamine [extracellular]
   Genes: AQP8
   Evidence: PMID 15948717

4116. Transport via Proton Antiport (Ammonium Transporter Rh Type C Or Type B) into Extracellular Space
   H+ [cytosol] + methylamine [extracellular] <=> H+ [extracellular] + methylamine [cytosol]
   Genes: RHBG or RHCG

4117. Uptake via Octn2 Transporter into Extracellular Space
   Na+ [extracellular] + hexadecenoylcarnitine(9) [extracellular] => hexadecenoylcarnitine(9) [cytosol] + Na+ [cytosol]
   Genes: SLC1A5 or LOC100015440
   Evidence: PMID 9685390, 11306651

4118. Passive Diffusion into Extracellular Space
   hexadecenoylcarnitine(9) [cytosol] <=> hexadecenoylcarnitine(9) [extracellular]
   Evidence: PMID 26037250

4119. Transport As Vitamin D
   calcitriol [extracellular] => calcitriol [cytosol]
   Genes: SCARB1 or NPC1L1 or CD36

4120. Assumed Passive Diffusion into Extracellular Space
   calcitriol [cytosol] => calcitriol [extracellular]

4121. Transport of Apo B, Extracellular
   apoB100 [cytosol] => apoB100 [extracellular]

4122. Transport of Apo B, Extracellular
   apoB100 [extracellular] => apoB100 [cytosol]

4123. Transport of Apo C1, Extracellular
   apoC1 [cytosol] => apoC1 [extracellular]

4124. Transport of Apo C1, Extracellular
   apoC1 [extracellular] => apoC1 [cytosol]

4125. Transport of Apo C2, Extracellular
   apoC2 [cytosol] => apoC2 [extracellular]

4126. Transport of Apo C2, Extracellular
   apoC2 [extracellular] => apoC2 [cytosol]

4127. Transport of Apo C3, Extracellular
   apoC3 [cytosol] => apoC3 [extracellular]

4128. Transport of Apo C3, Extracellular
   apoC3 [extracellular] => apoC3 [cytosol]

4129. Transport of Apo E, Extracellular
   apoE [cytosol] => apoE [extracellular]

4130. Transport of Apo E, Extracellular
   apoE [extracellular] => apoE [cytosol]

4131. HMR_10082
   ATP [cytosol] + H2O [cytosol] + omega-muricholic acid [cytosol] => ADP [cytosol] + H+ [cytosol] + Pi [cytosol] + omega-muricholic acid [extracellular]
   Genes: ABCB11 or ABCC3
   Evidence: PMID 17404808, 19498215

4132. HMR_10118
   2 Na+ [extracellular] + omega-muricholic acid [extracellular] => 2 Na+ [cytosol] + omega-muricholic acid [cytosol]
   Genes: SLC10A1
   Evidence: PMID 17404808, 19498215

4133. HMR_10103
   ATP [cytosol] + H2O [cytosol] + hyocholic acid [cytosol] => ADP [cytosol] + H+ [cytosol] + Pi [cytosol] + hyocholic acid [extracellular]
   Genes: ABCB11 or ABCC3
   Evidence: PMID 17404808, 19498215

4134. HMR_10119
   2 Na+ [extracellular] + hyocholic acid [extracellular] => 2 Na+ [cytosol] + hyocholic acid [cytosol]
   Genes: SLC10A1
   Evidence: PMID 17404808, 19498215

4135. HMR_10110
   ATP [cytosol] + H2O [cytosol] + dehydrocholic acid [cytosol] => ADP [cytosol] + H+ [cytosol] + Pi [cytosol] + dehydrocholic acid [extracellular]
   Genes: ABCB11 or ABCC3
   Evidence: PMID 17404808, 19498215

4136. HMR_10120
   2 Na+ [extracellular] + dehydrocholic acid [extracellular] => 2 Na+ [cytosol] + dehydrocholic acid [cytosol]
   Genes: SLC10A1
   Evidence: PMID 17404808, 19498215

4137. HMR_10125
   ATP [cytosol] + H2O [cytosol] + tauro-hyodeoxycholic acid [cytosol] => ADP [cytosol] + H+ [cytosol] + Pi [cytosol] + tauro-hyodeoxycholic acid [extracellular]
   Genes: ABCB11 or ABCC3
   Evidence: PMID 17404808, 19498215

4138. HMR_10127
   2 Na+ [extracellular] + tauro-hyodeoxycholic acid [extracellular] => 2 Na+ [cytosol] + tauro-hyodeoxycholic acid [cytosol]
   Genes: SLC10A1
   Evidence: PMID 17404808, 19498215

Boundary reactions, extracellular, both ways: lathosterol.